Phenylalanine, tyrosine and tryptophan biosynthesis - Galeopterus variegatus (Sunda flying lemur)
KEGG pathway gvr00400
Organism: Galeopterus variegatus (Sunda flying lemur) (Eukaryotes > Animals > Mammals > Dermoptera)
The steps and any description are KEGG's general ones. This genome's genes are matched to them by orthology.
Class: Metabolism > Amino acid metabolism

Reactions
- Phenylpyruvate <=> L-Phenylalanine. L-Phenylalanine + 2-Oxoglutarate <=> Phenylpyruvate + L-Glutamate (R00694, EC 2.6.1.1, 2.6.1.5). Catalysed by tyrosine aminotransferase: TAT (103601104); aspartate aminotransferase, cytoplasmic: GOT1 (103590000), GOT1L1 (103607705); aspartate aminotransferase, mitochondrial: GOT2 (103599552).
- 3-(4-Hydroxyphenyl)pyruvate <=> L-Tyrosine. L-Tyrosine + 2-Oxoglutarate <=> 3-(4-Hydroxyphenyl)pyruvate + L-Glutamate (R00734, EC 2.6.1.1, 2.6.1.5). Catalysed by tyrosine aminotransferase: TAT; aspartate aminotransferase, cytoplasmic: GOT1, GOT1L1; aspartate aminotransferase, mitochondrial: GOT2.
- L-Phenylalanine => Phenylpyruvate. L-Phenylalanine + H2O + Oxygen <=> Phenylpyruvate + Ammonia + Hydrogen peroxide (R00689, EC 1.4.3.2). Catalysed by L-amino-acid oxidase: 103583510, 103606222, IL4I1 (103607899).
- L-Phenylalanine => L-Tyrosine. Tetrahydrobiopterin + L-Phenylalanine + Oxygen <=> Dihydrobiopterin + L-Tyrosine + H2O (R01795, EC 1.14.16.1). Catalysed by phenylalanine-4-hydroxylase: PAH (103606889).
- L-Tyrosine => 3-(4-Hydroxyphenyl)pyruvate. L-Tyrosine + H2O + Oxygen <=> 3-(4-Hydroxyphenyl)pyruvate + Ammonia + Hydrogen peroxide (R00729, EC 1.4.3.2). Catalysed by L-amino-acid oxidase: 103583510, 103606222, IL4I1.
